Efferocytosis - Orrella daihaiensis
KEGG pathway odh04148
Organism: Orrella daihaiensis (Prokaryotes > Bacteria > Betaproteobacteria > Orrella)
Derived from the reference map by orthology, which does not show that the pathway is active here.
Only part of this genome's gene assignments is listed here.
Class: Cellular Processes > Transport and catabolism

[Genes]
* petA (DHf2319_01420): ubiquinol-cytochrome c reductase iron-sulfur subunit [K00411; EC 7.1.1.8]
